Lus10005537.g targets
Linum usitatissimum, PlantRegMap

Method: promoter scan with the factor's binding motif, no further support

Genes with the motif in their promoter (490):
Lus10029700.g, Lus10012275.g, Lus10012517.g, Lus10032095.g, Lus10016678.g, Lus10010673.g, Lus10012956.g, Lus10033479.g, Lus10021081.g, Lus10031428.g, Lus10009609.g, Lus10028853.g, Lus10032732.g, Lus10028824.g, Lus10006703.g, Lus10028742.g, Lus10007113.g, Lus10027074.g, Lus10033098.g, Lus10022808.g, Lus10022346.g, Lus10000541.g, Lus10002978.g, Lus10020692.g, Lus10019576.g,
Lus10010526.g, Lus10027995.g, Lus10024132.g, Lus10016520.g, Lus10029684.g, Lus10036931.g, Lus10037056.g, Lus10006611.g, Lus10034536.g, Lus10039713.g, Lus10018582.g, Lus10042371.g, Lus10016532.g, Lus10006078.g, Lus10011528.g, Lus10014614.g, Lus10000840.g, Lus10019990.g, Lus10006934.g, Lus10033938.g, Lus10010511.g, Lus10031779.g, Lus10023613.g, Lus10012918.g, Lus10014222.g,
Lus10015516.g, Lus10017331.g, Lus10017783.g, Lus10031340.g, Lus10039764.g, Lus10025032.g, Lus10030047.g, Lus10028872.g, Lus10039720.g, Lus10019101.g, Lus10018813.g, Lus10004821.g, Lus10027060.g, Lus10014973.g, Lus10009408.g, Lus10019518.g, Lus10023162.g, Lus10027664.g, Lus10027793.g, Lus10003038.g, Lus10000174.g, Lus10038072.g, Lus10019541.g, Lus10013100.g, Lus10039863.g,
Lus10025221.g, Lus10043247.g, Lus10037103.g, Lus10015753.g, Lus10006426.g, Lus10043060.g, Lus10032398.g, Lus10021361.g, Lus10034218.g, Lus10017382.g, Lus10036068.g, Lus10017586.g, Lus10018192.g, Lus10015127.g, Lus10033841.g, Lus10025585.g, Lus10014213.g, Lus10031548.g, Lus10033009.g, Lus10013465.g, Lus10005272.g, Lus10017139.g, Lus10022830.g, Lus10040525.g, Lus10030581.g,
Lus10001065.g, Lus10026296.g, Lus10009896.g, Lus10029118.g, Lus10036774.g, Lus10020848.g, Lus10018723.g, Lus10020271.g, Lus10019759.g, Lus10021207.g, Lus10039400.g, Lus10038077.g, Lus10003835.g, Lus10038510.g, Lus10029576.g, Lus10039552.g, Lus10030442.g, Lus10037859.g, Lus10030132.g, Lus10006065.g, Lus10034771.g, Lus10006425.g, Lus10041121.g, Lus10037492.g, Lus10011672.g,
Lus10037154.g, Lus10030766.g, Lus10011411.g, Lus10013607.g, Lus10009176.g, Lus10028006.g, Lus10024059.g, Lus10003503.g, Lus10041682.g, Lus10008906.g, Lus10033523.g, Lus10032214.g, Lus10024748.g, Lus10040297.g, Lus10034100.g, Lus10041964.g, Lus10006665.g, Lus10038426.g, Lus10010819.g, Lus10004027.g, Lus10032951.g, Lus10030868.g, Lus10018552.g, Lus10003694.g, Lus10041687.g,
Lus10001103.g, Lus10028042.g, Lus10028723.g, Lus10017510.g, Lus10013513.g, Lus10019635.g, Lus10010557.g, Lus10035670.g, Lus10032103.g, Lus10007662.g, Lus10008579.g, Lus10011155.g, Lus10010234.g, Lus10007813.g, Lus10018416.g, Lus10043031.g, Lus10040922.g, Lus10024244.g, Lus10013943.g, Lus10009146.g, Lus10018507.g, Lus10012964.g, Lus10027520.g, Lus10004519.g, Lus10012876.g,
Lus10041965.g, Lus10033672.g, Lus10041131.g, Lus10014484.g, Lus10029485.g, Lus10021023.g, Lus10013056.g, Lus10000274.g, Lus10026879.g, Lus10016356.g, Lus10025255.g, Lus10034073.g, Lus10030843.g, Lus10008444.g, Lus10037249.g, Lus10016852.g, Lus10016314.g, Lus10014834.g, Lus10003404.g, Lus10004267.g, Lus10011752.g, Lus10031915.g, Lus10007059.g, Lus10041461.g, Lus10013245.g,
Lus10039781.g, Lus10029070.g, Lus10000841.g, Lus10003046.g, Lus10008948.g, Lus10028595.g, Lus10039719.g, Lus10028507.g, Lus10033280.g, Lus10021244.g, Lus10031486.g, Lus10024099.g, Lus10020475.g, Lus10042123.g, Lus10007890.g, Lus10020455.g, Lus10005478.g, Lus10011265.g, Lus10026401.g, Lus10000295.g, Lus10035114.g, Lus10028935.g, Lus10018556.g, Lus10008968.g, Lus10015263.g,
Lus10018167.g, Lus10025691.g, Lus10026620.g, Lus10030609.g, Lus10037250.g, Lus10026608.g, Lus10031516.g, Lus10000528.g, Lus10009816.g, Lus10024921.g, Lus10038937.g, Lus10025380.g, Lus10019326.g, Lus10000309.g, Lus10021405.g, Lus10033243.g, Lus10013704.g, Lus10031538.g, Lus10019740.g, Lus10006306.g, Lus10008039.g, Lus10039283.g, Lus10015216.g, Lus10021437.g, Lus10011079.g,
Lus10012423.g, Lus10029290.g, Lus10001525.g, Lus10007437.g, Lus10016161.g, Lus10020963.g, Lus10005067.g, Lus10018594.g, Lus10006701.g, Lus10004446.g, Lus10000068.g, Lus10009378.g, Lus10002664.g, Lus10030457.g, Lus10025137.g, Lus10028558.g, Lus10033130.g, Lus10033385.g, Lus10004852.g, Lus10025642.g, Lus10016576.g, Lus10022199.g, Lus10034717.g, Lus10031113.g, Lus10018543.g,
Lus10022980.g, Lus10011006.g, Lus10002913.g, Lus10039822.g, Lus10002161.g, Lus10027702.g, Lus10022891.g, Lus10009949.g, Lus10037440.g, Lus10032520.g, Lus10026727.g, Lus10036965.g, Lus10036046.g, Lus10011114.g, Lus10011141.g, Lus10040398.g, Lus10030546.g, Lus10014293.g, Lus10020462.g, Lus10011607.g, Lus10040323.g, Lus10029049.g, Lus10009950.g, Lus10024963.g, Lus10040956.g,
Lus10033703.g, Lus10013625.g, Lus10028168.g, Lus10042815.g, Lus10011357.g, Lus10027521.g, Lus10034712.g, Lus10036713.g, Lus10030878.g, Lus10037709.g, Lus10013911.g, Lus10014035.g, Lus10017486.g, Lus10036958.g, Lus10030505.g, Lus10030020.g, Lus10030367.g, Lus10010227.g, Lus10016318.g, Lus10001580.g, Lus10005016.g, Lus10009840.g, Lus10033847.g, Lus10009610.g, Lus10003187.g,
Lus10004617.g, Lus10013418.g, Lus10009441.g, Lus10019651.g, Lus10039023.g, Lus10017458.g, Lus10016831.g, Lus10030611.g, Lus10002491.g, Lus10010904.g, Lus10036897.g, Lus10017496.g, Lus10032386.g, Lus10008276.g, Lus10016300.g, Lus10034539.g, Lus10012655.g, Lus10013529.g, Lus10004025.g, Lus10011199.g, Lus10019009.g, Lus10009817.g, Lus10009607.g, Lus10029249.g, Lus10011773.g,
Lus10011134.g, Lus10025243.g, Lus10019642.g, Lus10003435.g, Lus10031327.g, Lus10001996.g, Lus10029569.g, Lus10023510.g, Lus10006936.g, Lus10005523.g, Lus10025534.g, Lus10019478.g, Lus10028949.g, Lus10030223.g, Lus10011002.g, Lus10037450.g, Lus10031656.g, Lus10015804.g, Lus10037553.g, Lus10016400.g, Lus10011409.g, Lus10040185.g, Lus10036963.g, Lus10004437.g, Lus10038359.g,
Lus10014587.g, Lus10019421.g, Lus10007814.g, Lus10037441.g, Lus10023299.g, Lus10005602.g, Lus10029046.g, Lus10009881.g, Lus10028649.g, Lus10008835.g, Lus10030880.g, Lus10017977.g, Lus10000405.g, Lus10014012.g, Lus10005266.g, Lus10004140.g, Lus10017761.g, Lus10006332.g, Lus10006710.g, Lus10002767.g, Lus10036828.g, Lus10037824.g, Lus10027111.g, Lus10019794.g, Lus10000339.g,
Lus10028499.g, Lus10024444.g, Lus10036111.g, Lus10018747.g, Lus10040921.g, Lus10022880.g, Lus10003213.g, Lus10023514.g, Lus10034739.g, Lus10006906.g, Lus10002330.g, Lus10024457.g, Lus10006040.g, Lus10008493.g, Lus10015250.g, Lus10000696.g, Lus10030352.g, Lus10006137.g, Lus10027359.g, Lus10006424.g, Lus10009960.g, Lus10012979.g, Lus10029657.g, Lus10023273.g, Lus10025162.g,
Lus10018717.g, Lus10036360.g, Lus10026605.g, Lus10038565.g, Lus10011387.g, Lus10004774.g, Lus10011143.g, Lus10000593.g, Lus10031604.g, Lus10004530.g, Lus10025381.g, Lus10006148.g, Lus10000793.g, Lus10027227.g, Lus10011268.g, Lus10017972.g, Lus10018140.g, Lus10026020.g, Lus10043385.g, Lus10028685.g, Lus10010459.g, Lus10018079.g, Lus10023594.g, Lus10036267.g, Lus10030069.g,
Lus10021179.g, Lus10014915.g, Lus10022350.g, Lus10034713.g, Lus10000466.g, Lus10009750.g, Lus10009480.g, Lus10030129.g, Lus10040926.g, Lus10033734.g, Lus10024859.g, Lus10032171.g, Lus10014847.g, Lus10023379.g, Lus10026000.g, Lus10008777.g, Lus10014683.g, Lus10002314.g, Lus10030303.g, Lus10009791.g, Lus10042510.g, Lus10015028.g, Lus10005755.g, Lus10036845.g, Lus10011096.g,
Lus10013630.g, Lus10010754.g, Lus10030441.g, Lus10037252.g, Lus10001883.g, Lus10019325.g, Lus10032600.g, Lus10010167.g, Lus10029227.g, Lus10021111.g, Lus10008354.g, Lus10034367.g, Lus10030908.g, Lus10031112.g, Lus10033547.g
